# Pentose phosphate pathway - Citrobacter koseri
KEGG pathway cko00030
Organism: Citrobacter koseri (Prokaryotes > Bacteria > Enterobacteria > Citrobacter)
Genes are placed on KEGG's reference pathway by orthology. The organism may not use every step.
Class: Metabolism > Carbohydrate metabolism

[Pentose phosphate pathway (Pentose phosphate cycle) (module M00004, complete in this genome)]
1) beta-D-Glucose 6-phosphate => D-Glucono-1,5-lactone 6-phosphate. beta-D-Glucose 6-phosphate + NADP+ <=> D-Glucono-1,5-lactone 6-phosphate + NADPH + H+ (R02736, EC 1.1.1.363, 1.1.1.49). Catalysed by glucose-6-phosphate 1-dehydrogenase: CKO_01113. Alternatively: beta-D-Glucose 6-phosphate + NAD+ <=> D-Glucono-1,5-lactone 6-phosphate + NADH + H+ (R10907, EC 1.1.1.363). Catalysed by glucose-6-phosphate 1-dehydrogenase: CKO_01113.
2) D-Glucono-1,5-lactone 6-phosphate => 6-Phospho-D-gluconate. D-Glucono-1,5-lactone 6-phosphate + H2O <=> 6-Phospho-D-gluconate (R02035, EC 3.1.1.31). Catalysed by 6-phosphogluconolactonase: CKO_02368.
3) 6-Phospho-D-gluconate => D-Ribulose 5-phosphate. 6-Phospho-D-gluconate + NADP+ <=> D-Ribulose 5-phosphate + CO2 + NADPH + H+ (R01528, EC 1.1.1.44). Catalysed by 6-phosphogluconate dehydrogenase: CKO_00756. Alternatively: 6-Phospho-D-gluconate + NAD+ <=> D-Ribulose 5-phosphate + CO2 + NADH + H+ (R10221, EC 1.1.1.343). Catalysed by 6-phosphogluconate dehydrogenase: CKO_00756.
4) D-Ribulose 5-phosphate <=> D-Xylulose 5-phosphate (R01529, EC 5.1.3.1). Catalysed by ribulose-phosphate 3-epimerase: CKO_04807.
5) From the product of step 3: D-Ribulose 5-phosphate <=> D-Ribose 5-phosphate. D-Ribose 5-phosphate <=> D-Ribulose 5-phosphate (R01056, EC 5.3.1.6). Catalysed by ribose 5-phosphate isomerase A: CKO_04280; ribose 5-phosphate isomerase B: CKO_03782.
6) D-Ribose 5-phosphate + D-Xylulose 5-phosphate <=> Sedoheptulose 7-phosphate + D-Glyceraldehyde 3-phosphate. Sedoheptulose 7-phosphate + D-Glyceraldehyde 3-phosphate <=> D-Ribose 5-phosphate + D-Xylulose 5-phosphate (R01641, EC 2.2.1.1). Catalysed by transketolase: CKO_00329, CKO_00492, CKO_00493, CKO_04309.
7) Sedoheptulose 7-phosphate + D-Glyceraldehyde 3-phosphate <=> D-Erythrose 4-phosphate + D-Fructose 6-phosphate (R08575, EC 2.2.1.2). Catalysed by transaldolase: CKO_00330, CKO_03378.
8) D-Erythrose 4-phosphate + D-Xylulose 5-phosphate <=> D-Fructose 6-phosphate + D-Glyceraldehyde 3-phosphate. D-Fructose 6-phosphate + D-Glyceraldehyde 3-phosphate <=> D-Erythrose 4-phosphate + D-Xylulose 5-phosphate (R01067, EC 2.2.1.1). Catalysed by transketolase: CKO_00329, CKO_00492, CKO_00493, CKO_04309.
9) D-Fructose 6-phosphate <=> alpha-D-Glucose 6-phosphate. alpha-D-Glucose 6-phosphate <=> D-Fructose 6-phosphate (R13199, EC 5.3.1.9). Catalysed by glucose-6-phosphate isomerase: CKO_03893.
10) alpha-D-Glucose 6-phosphate <=> beta-D-Glucose 6-phosphate (R02739, EC 5.3.1.9). Catalysed by glucose-6-phosphate isomerase: CKO_03893.

[Entner-Doudoroff pathway, glucose-6P => glyceraldehyde-3P + pyruvate (module M00008, complete in this genome)]
1) beta-D-Glucose 6-phosphate => D-Glucono-1,5-lactone 6-phosphate. Reaction R02736 (CKO_01113), as in step 1 of module M00004.
2) D-Glucono-1,5-lactone 6-phosphate => 6-Phospho-D-gluconate. Reaction R02035 (CKO_02368), as in step 2 of module M00004.
3) 6-Phospho-D-gluconate => 2-Dehydro-3-deoxy-6-phospho-D-gluconate. 6-Phospho-D-gluconate <=> 2-Dehydro-3-deoxy-6-phospho-D-gluconate + H2O (R02036, EC 4.2.1.12). Catalysed by phosphogluconate dehydratase: CKO_01115.
4) 2-Dehydro-3-deoxy-6-phospho-D-gluconate <=> D-Glyceraldehyde 3-phosphate + Pyruvate (R05605, EC 4.1.2.14). Catalysed by 2-dehydro-3-deoxyphosphogluconate aldolase / (4S)-4-hydroxy-2-oxoglutarate aldolase: CKO_01116; 2-dehydro-3-deoxy-phosphogluconate aldolase: CKO_05127.

[Formaldehyde assimilation, ribulose monophosphate pathway (module M00345, partly present)]
1) D-Ribulose 5-phosphate + Formaldehyde <=> D-arabino-Hex-3-ulose 6-phosphate. Reaction R05338. No gene is listed for this step.
2) D-arabino-Hex-3-ulose 6-phosphate <=> D-Fructose 6-phosphate. Reaction R05339. No gene is listed for this step.
3) D-Fructose 6-phosphate => D-Fructose 1,6-bisphosphate. ATP + D-Fructose 6-phosphate <=> ADP + D-Fructose 1,6-bisphosphate (R00756, EC 2.7.1.11). Catalysed by 6-phosphofructokinase 1: CKO_03085; 6-phosphofructokinase 2: CKO_01748.
4) D-Fructose 1,6-bisphosphate <=> D-Glyceraldehyde 3-phosphate. D-Fructose 1,6-bisphosphate <=> Glycerone phosphate + D-Glyceraldehyde 3-phosphate (R01068, EC 4.1.2.13). Catalysed by fructose-bisphosphate aldolase, class II: CKO_03797, CKO_04295; fructose-bisphosphate aldolase, class I: CKO_00687.

[Further reactions]
- D-Ribose 5-phosphate <=> 5-Phospho-alpha-D-ribose 1-diphosphate. ATP + D-Ribose 5-phosphate <=> AMP + 5-Phospho-alpha-D-ribose 1-diphosphate (R01049, EC 2.7.6.1). Catalysed by ribose-phosphate pyrophosphokinase: CKO_01271.
- 2-Dehydro-3-deoxy-D-gluconate => 2-Dehydro-3-deoxy-6-phospho-D-gluconate. ATP + 2-Dehydro-3-deoxy-D-gluconate <=> ADP + 2-Dehydro-3-deoxy-6-phospho-D-gluconate (R01541, EC 2.7.1.45). Catalysed by 2-dehydro-3-deoxygluconokinase: CKO_04968, CKO_05007.
- D-Fructose 1,6-bisphosphate => D-Fructose 6-phosphate. D-Fructose 1,6-bisphosphate + H2O <=> D-Fructose 6-phosphate + Orthophosphate (R00762, EC 3.1.3.11). Catalysed by fructose-1,6-bisphosphatase II: CKO_03075, CKO_04305; fructose-1,6-bisphosphatase I: CKO_03598.
- alpha-D-Glucose 6-phosphate <=> beta-D-Fructose 6-phosphate (R02740, EC 5.3.1.9). Catalysed by glucose-6-phosphate isomerase: CKO_03893.
- D-Gluconic acid => 6-Phospho-D-gluconate. ATP + D-Gluconic acid <=> ADP + 6-Phospho-D-gluconate (R01737, EC 2.7.1.12). Catalysed by gluconokinase: CKO_04856.
- D-Gluconic acid <=> 2-Keto-D-gluconic acid. D-Gluconic acid + NADP+ <=> 2-Keto-D-gluconic acid + NADPH + H+ (R01739, EC 1.1.1.215). Catalysed by glyoxylate/hydroxypyruvate/2-ketogluconate reductase: CKO_05009.
- D-Ribose <=> D-Ribose 5-phosphate. ATP + D-Ribose <=> ADP + D-Ribose 5-phosphate (R01051, EC 2.7.1.15). Catalysed by ribokinase: CKO_00092.
- alpha-D-Ribose 1-phosphate <=> D-Ribose 5-phosphate (R01057, EC 5.4.2.2, 5.4.2.7). Catalysed by phosphoglucomutase: CKO_02471; phosphopentomutase: CKO_03408, CKO_04800.
- 2-Deoxy-D-ribose 1-phosphate <=> 2-Deoxy-D-ribose 5-phosphate (R02749, EC 5.4.2.7). Catalysed by phosphopentomutase: CKO_03408, CKO_04800.
- 2-Deoxy-D-ribose 5-phosphate <=> D-Glyceraldehyde 3-phosphate. 2-Deoxy-D-ribose 5-phosphate <=> D-Glyceraldehyde 3-phosphate + Acetaldehyde (R01066, EC 4.1.2.4). Catalysed by deoxyribose-phosphate aldolase: CKO_03410.
- Deoxyribose <=> 2-Deoxy-D-ribose 5-phosphate. 2-Deoxy-D-ribose 5-phosphate + ADP <=> Deoxyribose + ATP (R02750, EC 2.7.1.15). Catalysed by ribokinase: CKO_00092.
- D-Glucose => D-Glucono-1,5-lactone. D-Glucose + Ubiquinone <=> D-Glucono-1,5-lactone + Ubiquinol (R06620, EC 1.1.5.2). Catalysed by quinoprotein glucose dehydrogenase: CKO_00439, CKO_03243.
- D-Ribose 1,5-bisphosphate => 5-Phospho-alpha-D-ribose 1-diphosphate. D-Ribose 1,5-bisphosphate + ATP <=> 5-Phospho-alpha-D-ribose 1-diphosphate + ADP (R06836, EC 2.7.4.23). Catalysed by ribose 1,5-bisphosphokinase: CKO_03776.
- 2-Amino-2-deoxy-D-gluconate => D-Glucosaminate-6-phosphate. 2-Amino-2-deoxy-D-gluconate + Protein N(pi)-phospho-L-histidine <=> D-Glucosaminate-6-phosphate + Protein histidine (R10407, EC 2.7.1.203). Catalysed by D-glucosaminate PTS system EIIA component: CKO_05132; D-glucosaminate PTS system EIIB component: CKO_05131; D-glucosaminate PTS system EIIC component: CKO_05130; D-glucosaminate PTS system EIID component: CKO_05129.
- D-Glucosaminate-6-phosphate => 2-Dehydro-3-deoxy-6-phospho-D-gluconate. D-Glucosaminate-6-phosphate <=> 2-Dehydro-3-deoxy-6-phospho-D-gluconate + Ammonia (R10408, EC 4.3.1.29). Catalysed by D-glucosaminate-6-phosphate ammonia-lyase: CKO_05128.

[Modules complete in this genome]
- Glucuronate degradation, glucuronate => pyruvate + glyceraldehyde-3P (M00061)
- Pentose phosphate pathway (Pentose phosphate cycle) (M00004)
- PRPP biosynthesis, ribose-5P => PRPP (M00005)
- Pentose phosphate pathway, oxidative phase, glucose-6P => ribulose-5P (M00006)
- Pentose phosphate pathway, non-oxidative phase, fructose-6P => ribose-5P (M00007)
- Entner-Doudoroff pathway, glucose-6P => glyceraldehyde-3P + pyruvate (M00008)
- Galacturonate degradation, bacteria, galacturonate => pyruvate + glyceraldehyde-3P (M00631)
